Siroheme biosynthesis in Couchioplanes caeruleus subsp. caeruleus

Class: Porphyrin-containing compound metabolism. Proteins placed by automatic annotation (unreviewed entries).

Sub-pathway: sirohydrochlorin from precorrin-2
Step 1 of 1: precorrin-2 dehydrogenase (EC 1.3.1.76). Genes: BG844_37655 (A0A1K0F994)
  precorrin-2 + NAD(+) = sirohydrochlorin + NADH + 2 H(+) [RHEA:15613]
